Phosphatidylinositol phosphate biosynthesis in Sphenodon punctatus

Class: Phospholipid metabolism. Proteins placed by automatic annotation (unreviewed entries).

Member: phosphatidylinositol-4,5-bisphosphate 3-kinase (EC 2.7.1.153). Genes: ENSSPUG00000019046.1 (A0A8D0HRU8)
  a 1,2-diacyl-sn-glycero-3-phospho-(1D-myo-inositol-4,5-bisphosphate) + ATP = a 1,2-diacyl-sn-glycero-3-phospho-(1D-myo-inositol-3,4,5-trisphosphate) + ADP + H(+) [RHEA:21292]
Member: phosphatidylinositol-4,5-bisphosphate 3-kinase (EC 2.7.1.153); non-specific serine/threonine protein kinase (EC 2.7.11.1); phosphatidylinositol 3-kinase (EC 2.7.1.137); phosphatidylinositol-4-phosphate 3-kinase (EC 2.7.1.154). Genes: ENSSPUG00000019174.1 (A0A8D0HV66)
  a 1,2-diacyl-sn-glycero-3-phospho-(1D-myo-inositol-4,5-bisphosphate) + ATP = a 1,2-diacyl-sn-glycero-3-phospho-(1D-myo-inositol-3,4,5-trisphosphate) + ADP + H(+) [RHEA:21292]
  L-seryl-[protein] + ATP = O-phospho-L-seryl-[protein] + ADP + H(+) [RHEA:17989]
  a 1,2-diacyl-sn-glycero-3-phospho-(1D-myo-inositol) + ATP = a 1,2-diacyl-sn-glycero-3-phospho-(1D-myo-inositol-3-phosphate) + ADP + H(+) [RHEA:12709]
  a 1,2-diacyl-sn-glycero-3-phospho-(1D-myo-inositol 4-phosphate) + ATP = a 1,2-diacyl-sn-glycero-3-phospho-(1D-myo-inositol-3,4-bisphosphate) + ADP + H(+) [RHEA:18373]
Member: phosphatidylinositol-4,5-bisphosphate 3-kinase (EC 2.7.1.153); non-specific serine/threonine protein kinase (EC 2.7.11.1); phosphatidylinositol 3-kinase (EC 2.7.1.137). Genes: ENSSPUG00000014720.1 (A0A8D0HBE7)
  a 1,2-diacyl-sn-glycero-3-phospho-(1D-myo-inositol-4,5-bisphosphate) + ATP = a 1,2-diacyl-sn-glycero-3-phospho-(1D-myo-inositol-3,4,5-trisphosphate) + ADP + H(+) [RHEA:21292]
  L-seryl-[protein] + ATP = O-phospho-L-seryl-[protein] + ADP + H(+) [RHEA:17989]
  a 1,2-diacyl-sn-glycero-3-phospho-(1D-myo-inositol) + ATP = a 1,2-diacyl-sn-glycero-3-phospho-(1D-myo-inositol-3-phosphate) + ADP + H(+) [RHEA:12709]
  1-octadecanoyl-2-(5Z,8Z,11Z,14Z)-eicosatetraenoyl-sn-glycero-3-phospho-1D-myo-inositol 4,5-bisphosphate + ATP = 1-octadecanoyl-2-(5Z,8Z,11Z,14Z-eicosatetraenoyl)-sn-glycero-3-phospho-(1D-myo-inositol 3,4,5-triphosphate) + ADP + H(+) [RHEA:43396]
  1,2-dioctanoyl-sn-glycero-3-phospho-(1D-myo-inositol-4,5-bisphosphate) + ATP = 1,2-dioctanoyl-sn-glycero-3-phospho-(1D-myo-inositol-3,4,5-trisphosphate) + ADP + H(+) [RHEA:55632]
Member: phosphatidylinositol-4,5-bisphosphate 3-kinase (EC 2.7.1.153). Genes: ENSSPUG00000003901.1 (A0A8D0G8Y5), ENSSPUG00000019046.1 (A0A8D0HNY0)
  a 1,2-diacyl-sn-glycero-3-phospho-(1D-myo-inositol-4,5-bisphosphate) + ATP = a 1,2-diacyl-sn-glycero-3-phospho-(1D-myo-inositol-3,4,5-trisphosphate) + ADP + H(+) [RHEA:21292]
  1-octadecanoyl-2-(5Z,8Z,11Z,14Z)-eicosatetraenoyl-sn-glycero-3-phospho-1D-myo-inositol 4,5-bisphosphate + ATP = 1-octadecanoyl-2-(5Z,8Z,11Z,14Z-eicosatetraenoyl)-sn-glycero-3-phospho-(1D-myo-inositol 3,4,5-triphosphate) + ADP + H(+) [RHEA:43396]
Member: phosphatidylinositol-4,5-bisphosphate 3-kinase (EC 2.7.1.153); phosphatidylinositol 3-kinase (EC 2.7.1.137). Genes: ENSSPUG00000019046.1 (A0A8D0HU02)
  a 1,2-diacyl-sn-glycero-3-phospho-(1D-myo-inositol-4,5-bisphosphate) + ATP = a 1,2-diacyl-sn-glycero-3-phospho-(1D-myo-inositol-3,4,5-trisphosphate) + ADP + H(+) [RHEA:21292]
  1-octadecanoyl-2-(5Z,8Z,11Z,14Z)-eicosatetraenoyl-sn-glycero-3-phospho-1D-myo-inositol 4,5-bisphosphate + ATP = 1-octadecanoyl-2-(5Z,8Z,11Z,14Z-eicosatetraenoyl)-sn-glycero-3-phospho-(1D-myo-inositol 3,4,5-triphosphate) + ADP + H(+) [RHEA:43396]
  a 1,2-diacyl-sn-glycero-3-phospho-(1D-myo-inositol) + ATP = a 1,2-diacyl-sn-glycero-3-phospho-(1D-myo-inositol-3-phosphate) + ADP + H(+) [RHEA:12709]
